MapMan bin: Coenzyme metabolism > coenzyme A biosynthesis > phosphopantothenoylcysteine decarboxylase
Species: Marchantia polymorpha
Database: MapMan bin assignment (MapMan store resource 538)
Identifier: 7.4.4
Parent bin: Coenzyme metabolism > coenzyme A biosynthesis

Genes assigned to this bin (1):
- mapoly0035s0118
